Organism: Morus notabilis. Proteins placed by automatic annotation (unreviewed entries).

Other members. Genes: L484_005183 (W9QC60), L484_003903 (W9QLC7), L484_020865 (W9QRM8), L484_026850 (W9R5X4), L484_017762 (W9RBE4), L484_024198 (W9RM03), L484_007028 (W9RN89), L484_024542 (W9RQS6), L484_009224 (W9RVA5), L484_016215 (W9S2C7), L484_001330 (W9S353), L484_008543 (W9S4J6), L484_009822 (W9S4J7), L484_021627 (W9S8K1), L484_010568 (W9SB35), L484_003496 (W9SE68), L484_016216 (W9SRD4)

Pathway: glycosylphosphatidylinositol-anchor biosynthesis (glycolipid biosynthesis) in Morus notabilis.
